Organism: Hordeum vulgare
Source: PlantRegMap
Method: promoter motif matches that lie in conserved elements or pass the FunTFBS conservation filter

Targets with a functional binding site (FunTFBS) (14):
MLOC_13014, MLOC_18361, MLOC_34497, MLOC_35011, MLOC_37132, MLOC_39868, MLOC_4956, MLOC_51564, MLOC_5906, MLOC_64744, MLOC_65120, MLOC_69378, MLOC_72066, MLOC_81848

Targets with a motif in a conserved element (40):
MLOC_2133, MLOC_77034, MLOC_74210, EPlHVUG00000010039, EPlHVUG00000010044, MLOC_77427, MLOC_65528, MLOC_27151, EPlHVUG00000010035, MLOC_56610, EPlHVUG00000010028, EPlHVUG00000010070, EPlHVUG00000010049, EPlHVUG00000010005, MLOC_11414, EPlHVUG00000010052, MLOC_14118, MLOC_75312, MLOC_57592, MLOC_51258, EPlHVUG00000010055, MLOC_3976, EPlHVUG00000010029, MLOC_47402, MLOC_44483,
MLOC_22921, MLOC_34852, MLOC_30248, EPlHVUG00000010054, MLOC_58552, MLOC_37363, EPlHVUG00000010025, EPlHVUG00000010046, MLOC_62616, MLOC_67981, MLOC_21551, MLOC_53933, MLOC_19889, MLOC_54949, MLOC_154

Regulon: MLOC_52944 targets
